One subsystem of ecModel_batch_improved (Yeast-Species-GEMs, ec_Kluyveromyces_lactis_GEM), a genome-scale metabolic model of Kluyveromyces lactis: 73 reactions and 43 genes.

- (S)-lactate [cytoplasm] + 2 ferricytochrome c [mitochondrion] → 2 ferrocytochrome c [mitochondrion] + pyruvate [cytoplasm]. (S)-lactate:ferricytochrome-c 2-oxidoreductase (EC 1.1.2.3), encoded by CYC_KLULA and Q6CSA3_KLULA.
- ATP + bicarbonate + pyruvate + 4.6296e-06 prot_Q6CUD3 → ADP + H+ + oxaloacetate + phosphate in the cytoplasm. pyruvate carboxylase (No1), encoded by KLLA0_C05764g [Q6CUD3_KLULA].
- H+ + NADH + oxaloacetate → (S)-malate + NAD in the cytoplasm. malate dehydrogenase, cytoplasmic (reversible) (EC 1.1.1.37), encoded by Q6CP51_KLULA.
- (S)-malate + NAD → H+ + NADH + oxaloacetate in the cytoplasm. malate dehydrogenase, cytoplasmic (EC 1.1.1.37), encoded by Q6CP51_KLULA.
- ATP + oxaloacetate + 7.3099e-06 prot_O43112 → ADP + CO2 + phosphoenolpyruvate in the cytoplasm. phosphoenolpyruvate carboxykinase (No1), encoded by PCKA_KLULA.
- ADP + H+ + phosphoenolpyruvate + 1.1973e-06 prot_Q875M9 → ATP + pyruvate in the cytoplasm. pyruvate kinase (No1), encoded by KPYK_KLULA.
- (S)-malate → fumarate + H2O in the cytoplasm. fumarase, cytoplasmic (reversible) (EC 4.2.1.2), encoded by Q6CSH7_KLULA.
- fumarate + H2O → (S)-malate in the cytoplasm. fumarase, cytoplasmic (EC 4.2.1.2), encoded by Q6CSH7_KLULA.
- acetaldehyde + H2O + NAD → acetate + 2 H+ + NADH in the mitochondrion. aldehyde dehydrogenase (acetylaldehyde, NAD) (EC 1.2.1.5), encoded by Q6CU43_KLULA or Q6CM47_KLULA or Q6CLU0_KLULA.
- acetate + ATP + CoA → pmet_r_0113 in the mitochondrion. acetyl-CoA synthetase (arm), encoded by ACS2 [ACS2_KLULA] or ACS1 [ACS1_KLULA].
- 4.1708e-06 prot_Q9Y7B5 [cytoplasm] + pmet_r_0113 [mitochondrion] → acetyl-CoA [mitochondrion] + AMP [mitochondrion] + diphosphate [mitochondrion]. acetyl-CoA synthetase (No1), encoded by ACS2 [ACS2_KLULA].
- 3-methyl-2-oxobutanoate + acetyl-CoA + H2O → 2-isopropylmalate + CoA + H+ in the mitochondrion. 2-isopropylmalate synthase (EC 2.3.3.13), encoded by KLLA0_F23529g [Q6CIW1_KLULA] or KLLA0_D14201g [Q6CQU3_KLULA].
- 2 acetyl-CoA → acetoacetyl-CoA + CoA in the mitochondrion. acetyl-CoA C-acetyltransferase (EC 2.3.1.9), encoded by Q6CR40_KLULA.
- acetoacetyl-CoA + CoA → 2 acetyl-CoA in the mitochondrion. acetyl-CoA C-acetyltransferase (reversible) (EC 2.3.1.9), encoded by Q6CR40_KLULA.
- acetyl-CoA + ATP + bicarbonate → ADP + H+ + malonyl-CoA + phosphate in the mitochondrion. acetyl-Coa carboxylase (EC 6.3.4.14, 6.4.1.2), encoded by Q6CL34_KLULA.
- 2-oxoglutarate + acetyl-CoA + H2O → CoA + H+ + homocitrate in the mitochondrion. homocitrate synthase (EC 2.3.3.14), encoded by KLLA0_E23695g [Q6CM17_KLULA] or KLLA0_E23695g [Q6CM17_KLULA].
- acetyl-CoA [mitochondrion] + H2O [mitochondrion] + 3.8261e-05 prot_Q6CNR2 [cytoplasm] → acetate [mitochondrion] + CoA [mitochondrion] + H+ [mitochondrion]. acetyl-CoA hydrolase (No1), encoded by ACH1 [ACH1_KLULA].
- acetate [mitochondrion] + succinyl-CoA [mitochondrion] + 3.8261e-05 prot_Q6CNR2 [cytoplasm] → acetyl-CoA [mitochondrion] + succinate [mitochondrion]. succinyl-CoA:acetate CoA transferase (No1), encoded by ACH1 [ACH1_KLULA].
- acetyl-CoA [mitochondrion] + succinate [mitochondrion] + 3.8261e-05 prot_Q6CNR2 [cytoplasm] → acetate [mitochondrion] + succinyl-CoA [mitochondrion]. succinyl-CoA:acetate CoA transferase (reversible) (No1), encoded by ACH1 [ACH1_KLULA].
- 4.1708e-06 prot_O60011 [cytoplasm] + pmet_r_0113 [mitochondrion] → acetyl-CoA [mitochondrion] + AMP [mitochondrion] + diphosphate [mitochondrion]. acetyl-CoA synthetase (No2), encoded by ACS1 [ACS1_KLULA].
- acetaldehyde + H2O + NADP(+) → acetate + 2 H+ + NADPH in the mitochondrion. aldehyde dehydrogenase (acetylaldehyde, NADP) (EC 1.2.1.5), encoded by Q6CU43_KLULA or Q6CM47_KLULA or Q6CLU0_KLULA.
- H2O + indol-3-ylacetaldehyde + NAD → 2 H+ + indole-3-acetate + NADH in the mitochondrion. aldehyde dehydrogenase (indole-3-acetaldehyde, NAD) (EC 1.2.1.5), encoded by Q6CU43_KLULA or Q6CM47_KLULA or Q6CLU0_KLULA.
- H2O + indol-3-ylacetaldehyde + NADP(+) → 2 H+ + indole-3-acetate + NADPH in the mitochondrion. aldehyde dehydrogenase (indole-3-acetaldehyde, NADP) (EC 1.2.1.5), encoded by Q6CU43_KLULA or Q6CM47_KLULA or Q6CLU0_KLULA.
- 4-aminobutanal + H2O + NAD → gamma-aminobutyrate + 2 H+ + NADH in the mitochondrion. Aminobutyraldehyde dehydrogenase (EC 1.2.1.5), encoded by Q6CU43_KLULA or Q6CM47_KLULA or Q6CLU0_KLULA.
- (R)-S-lactoylglutathione + H2O → (R)-lactate + glutathione + H+ in the mitochondrion. hydroxyacylglutathione hydrolase (EC 3.1.2.6), encoded by Q6CJT8_KLULA.
- (R)-lactate + 2 ferricytochrome c → 2 ferrocytochrome c + pyruvate in the mitochondrion. (R)-lactate:ferricytochrome-c 2-oxidoreductase (EC 1.1.2.4, 1.1.99.-), encoded by Q6CL48_KLULA and CYC_KLULA.
- CoA [mitochondrion] + NAD [mitochondrion] + pyruvate [mitochondrion] + 3.9739e-06 prot_Q6CR80 [cytoplasm] + 3.9739e-06 prot_O13366 [cytoplasm] + 3.9739e-06 prot_Q6CKM3 [cytoplasm] + 3.9739e-06 prot_Q6CL95 [cytoplasm] + 3.9739e-06 prot_Q6CNU8 [cytoplasm] → acetyl-CoA [mitochondrion] + CO2 [mitochondrion] + NADH [mitochondrion]. pyruvate dehydrogenase (No1), encoded by Q6CKM3_KLULA and ODPA_KLULA and Q6CR80_KLULA and Q6CNU8_KLULA and Q6CL95_KLULA.
- acetate + ATP + CoA → pmet_r_0114 in the nucleus. acetyl-CoA synthetase nuclear (arm), encoded by ACS2 [ACS2_KLULA] or ACS1 [ACS1_KLULA].
- 4.1708e-06 prot_Q9Y7B5 [cytoplasm] + pmet_r_0114 [nucleus] → acetyl-CoA [nucleus] + AMP [nucleus] + diphosphate [nucleus]. acetyl-CoA synthetase nuclear (No1), encoded by ACS2 [ACS2_KLULA].
- 2-oxoglutarate + acetyl-CoA + H2O → CoA + H+ + homocitrate in the nucleus. homocitrate synthase (EC 2.3.3.14), encoded by KLLA0_E23695g [Q6CM17_KLULA] or KLLA0_E23695g [Q6CM17_KLULA].
- 4.1708e-06 prot_O60011 [cytoplasm] + pmet_r_0114 [nucleus] → acetyl-CoA [nucleus] + AMP [nucleus] + diphosphate [nucleus]. acetyl-CoA synthetase nuclear (No2), encoded by ACS1 [ACS1_KLULA].
- L-glycine [mitochondrion] + NAD [mitochondrion] + THF [mitochondrion] + 3.0899e-07 prot_Q6CR09 [cytoplasm] + 3.0899e-07 prot_Q6CR80 [cytoplasm] + 3.0899e-07 prot_Q6CW56 [cytoplasm] + 3.0899e-07 prot_Q6CY31 [cytoplasm] → 5,10-methylenetetrahydrofolate [mitochondrion] + ammonium [mitochondrion] + CO2 [mitochondrion] + NADH [mitochondrion]. glycine cleavage system (No1), encoded by Q6CY31_KLULA and Q6CW56_KLULA and Q6CR80_KLULA and Q6CR09_KLULA.
- H+ + methylglyoxal + NADPH → pmet_r_0688 in the cytoplasm. L-lactaldehyde:NADP+ 1-oxidoreductase (arm), encoded by Q6CY81_KLULA or XYL1_KLULA or Kluyveromyces_lactis@Seq_3667 or KLLA0_D11000g [Q6CR87_KLULA].
- 6.8979e-06 prot_Q6CY81 + pmet_r_0688 → (S)-lactaldehyde + NADP(+) in the cytoplasm. L-lactaldehyde:NADP+ 1-oxidoreductase (No1), encoded by Q6CY81_KLULA.
- acetaldehyde + H2O + NADP(+) → acetate + 2 H+ + NADPH in the cytoplasm. aldehyde dehydrogenase (acetaldehyde, NADP) (EC 1.2.1.4), encoded by Q6CU43_KLULA or Q6CM47_KLULA or Q6CLU0_KLULA.
- acetate + ATP + CoA → pmet_r_0112 in the cytoplasm. acetyl-CoA synthetase (arm), encoded by ACS2 [ACS2_KLULA] or ACS1 [ACS1_KLULA].
- pmet_r_0112 + 4.1708e-06 prot_Q9Y7B5 → acetyl-CoA + AMP + diphosphate in the cytoplasm. acetyl-CoA synthetase (No1), encoded by ACS2 [ACS2_KLULA].
- 3-methyl-2-oxobutanoate + acetyl-CoA + H2O → 2-isopropylmalate + CoA + H+ in the cytoplasm. 2-isopropylmalate synthase (EC 2.3.3.13), encoded by KLLA0_F23529g [Q6CIW1_KLULA] or KLLA0_D14201g [Q6CQU3_KLULA].
- 2 acetyl-CoA → acetoacetyl-CoA + CoA in the cytoplasm. acetyl-CoA C-acetyltransferase (EC 2.3.1.9), encoded by Q6CR40_KLULA.
- acetoacetyl-CoA + CoA → 2 acetyl-CoA in the cytoplasm. acetyl-CoA C-acetyltransferase (reversible) (EC 2.3.1.9), encoded by Q6CR40_KLULA.
- acetyl-CoA + ATP + bicarbonate → ADP + H+ + malonyl-CoA + phosphate in the cytoplasm. acetyl-CoA carboxylase, reaction (EC 6.3.4.14), encoded by Q6CL80_KLULA and Q6CL34_KLULA.
- acetyl-CoA + glyoxylate + H2O + 9.992e-06 prot_Q6CIU4 → (S)-malate + CoA + H+ in the cytoplasm. malate synthase (No1), encoded by Q6CIU4_KLULA.
- pmet_r_0112 + 4.1708e-06 prot_O60011 → acetyl-CoA + AMP + diphosphate in the cytoplasm. acetyl-CoA synthetase (No2), encoded by ACS1 [ACS1_KLULA].
- H2O + indol-3-ylacetaldehyde + NADP(+) → 2 H+ + indole-3-acetate + NADPH in the cytoplasm. aldehyde dehydrogenase (indole-3-acetaldehyde, NADP) (EC 1.2.1.4), encoded by Q6CU43_KLULA or Q6CM47_KLULA or Q6CLU0_KLULA.
- 6.8979e-06 prot_P49378 + pmet_r_0688 → (S)-lactaldehyde + NADP(+) in the cytoplasm. L-lactaldehyde:NADP+ 1-oxidoreductase (No2), encoded by XYL1_KLULA.
- pmet_r_0688 + 6.8979e-06 prot_Q6CR87 → (S)-lactaldehyde + NADP(+) in the cytoplasm. L-lactaldehyde:NADP+ 1-oxidoreductase (No3), encoded by KLLA0_D11000g [Q6CR87_KLULA].
- acetyl-CoA [peroxisome] + glyoxylate [peroxisome] + H2O [peroxisome] + 9.992e-06 prot_Q6CIU4 [cytoplasm] → (S)-malate [peroxisome] + CoA [peroxisome] + H+ [peroxisome]. malate synthase (No1), encoded by Q6CIU4_KLULA.
- (S)-malate [peroxisome] + NAD [peroxisome] + 1.5432e-05 prot_Q6CJP3 [cytoplasm] → H+ [peroxisome] + NADH [peroxisome] + oxaloacetate [peroxisome]. malate dehydrogenase, peroxisomal (No1), encoded by Q6CJP3_KLULA.
- H+ [peroxisome] + NADH [peroxisome] + oxaloacetate [peroxisome] + 6.101e-08 prot_Q6CJP3 [cytoplasm] → (S)-malate [peroxisome] + NAD [peroxisome]. malate dehydrogenase, peroxisomal (reversible) (No1), encoded by Q6CJP3_KLULA.
- 5,10-methenyl-THF [mitochondrion] + H2O [mitochondrion] + 3.0899e-07 prot_Q6CR09 [cytoplasm] + 3.0899e-07 prot_Q6CR80 [cytoplasm] + 3.0899e-07 prot_Q6CW56 [cytoplasm] + 3.0899e-07 prot_Q6CY31 [cytoplasm] → 5-formyltetrahydrofolic acid [mitochondrion] + H+ [mitochondrion]. tetrahydrofolate aminomethyltransferase (No1), encoded by Q6CY31_KLULA and Q6CW56_KLULA and Q6CR80_KLULA and Q6CR09_KLULA.
- fumarate + H2O → (S)-malate in the mitochondrion. fumarase (EC 4.2.1.2), encoded by Q6CSH7_KLULA.
- (S)-malate + NAD → CO2 + NADH + pyruvate in the mitochondrion. malic enzyme (NAD) (EC 1.1.1.38), encoded by Q6CMP6_KLULA.
- (S)-malate + NADP(+) → CO2 + NADPH + pyruvate in the mitochondrion. malic enzyme (NADP) (EC 1.1.1.38), encoded by Q6CMP6_KLULA.
- (S)-malate → fumarate + H2O in the mitochondrion. fumarase (reversible) (EC 4.2.1.2), encoded by Q6CSH7_KLULA.
- (S)-malate [mitochondrion] + NAD [mitochondrion] + 1.5432e-05 prot_Q6CIK3 [cytoplasm] → H+ [mitochondrion] + NADH [mitochondrion] + oxaloacetate [mitochondrion]. malate dehydrogenase (No1), encoded by Q6CIK3_KLULA.
- H+ [mitochondrion] + NADH [mitochondrion] + oxaloacetate [mitochondrion] + 6.101e-08 prot_Q6CIK3 [cytoplasm] → (S)-malate [mitochondrion] + NAD [mitochondrion]. malate dehydrogenase (reversible) (No1), encoded by Q6CIK3_KLULA.
- (R)-S-lactoylglutathione + H2O → (R)-lactate + glutathione + H+ in the cytoplasm. hydroxyacylglutathione hydrolase (EC 3.1.2.6), encoded by Q6CJT8_KLULA.
- (R)-lactate [cytoplasm] + 2 ferricytochrome c [mitochondrion] → pmet_r_0001 [cytoplasm]. (R)-lactate:ferricytochrome-c 2-oxidoreductase (arm), encoded by (KLLA0_B01397g [Q6CWU6_KLULA] and CYC_KLULA) or (CYC_KLULA and Q6CL48_KLULA) or (DLD1 [DLD1_KLULA] and CYC_KLULA) or (KLLA0_D03344g [Q6CS74_KLULA] and CYC_KLULA).
- pmet_r_0001 [cytoplasm] + 1.8519e-07 prot_P32556 [cytoplasm] + 1.8519e-07 prot_Q6CWU6 [cytoplasm] → 2 ferrocytochrome c [mitochondrion] + pyruvate [cytoplasm]. (R)-lactate:ferricytochrome-c 2-oxidoreductase (No1), encoded by KLLA0_B01397g [Q6CWU6_KLULA] and CYC_KLULA.
- pmet_r_0001 [cytoplasm] + 1.8519e-07 prot_P32556 [cytoplasm] + 1.8519e-07 prot_Q6CL48 [cytoplasm] → 2 ferrocytochrome c [mitochondrion] + pyruvate [cytoplasm]. (R)-lactate:ferricytochrome-c 2-oxidoreductase (No2), encoded by CYC_KLULA and Q6CL48_KLULA.
- pmet_r_0001 [cytoplasm] + 1.8519e-07 prot_P32556 [cytoplasm] + 1.8519e-07 prot_Q12627 [cytoplasm] → 2 ferrocytochrome c [mitochondrion] + pyruvate [cytoplasm]. (R)-lactate:ferricytochrome-c 2-oxidoreductase (No3), encoded by DLD1 [DLD1_KLULA] and CYC_KLULA.
- pmet_r_0001 [cytoplasm] + 1.8519e-07 prot_P32556 [cytoplasm] + 1.8519e-07 prot_Q6CS74 [cytoplasm] → 2 ferrocytochrome c [mitochondrion] + pyruvate [cytoplasm]. (R)-lactate:ferricytochrome-c 2-oxidoreductase (No4), encoded by KLLA0_D03344g [Q6CS74_KLULA] and CYC_KLULA.
- glutathione + methylglyoxal + 1.5263e-07 prot_Q6CL27 → (R)-S-lactoylglutathione in the cytoplasm. lactoylglutathione lyase (No1), encoded by Q6CL27_KLULA.
- H+ [mitochondrion] + L-glycine [mitochondrion] + lipoamide [mitochondrion] + 4.2801e-07 prot_Q6CR09 [cytoplasm] + 4.2801e-07 prot_Q6CR80 [cytoplasm] + 4.2801e-07 prot_Q6CW56 [cytoplasm] + 4.2801e-07 prot_Q6CY31 [cytoplasm] → CO2 [mitochondrion] + S(8)-aminomethyldihydrolipoamide [mitochondrion]. glycine-cleavage complex (lipoamide) (No1), encoded by Q6CY31_KLULA and Q6CW56_KLULA and Q6CR80_KLULA and Q6CR09_KLULA.
- S(8)-aminomethyldihydrolipoamide [mitochondrion] + THF [mitochondrion] + 3.0899e-07 prot_Q6CR09 [cytoplasm] + 3.0899e-07 prot_Q6CR80 [cytoplasm] + 3.0899e-07 prot_Q6CW56 [cytoplasm] + 3.0899e-07 prot_Q6CY31 [cytoplasm] → 5,10-methylenetetrahydrofolate [mitochondrion] + ammonium [mitochondrion] + dihydrolipoamide [mitochondrion]. glycine-cleavage system (lipoamide) (No1), encoded by Q6CY31_KLULA and Q6CW56_KLULA and Q6CR80_KLULA and Q6CR09_KLULA.
- dihydrolipoamide + NAD → pmet_r_0505 in the mitochondrion. glycine-cleavage complex (lipoamide) (arm), encoded by (Q6CY31_KLULA and Q6CW56_KLULA and Q6CR80_KLULA and Q6CR09_KLULA) or (Q6CQK0_KLULA and Q6CR80_KLULA and Q6CLA7_KLULA).
- 3.0899e-07 prot_Q6CR09 [cytoplasm] + 3.0899e-07 prot_Q6CR80 [cytoplasm] + 3.0899e-07 prot_Q6CW56 [cytoplasm] + 3.0899e-07 prot_Q6CY31 [cytoplasm] + pmet_r_0505 [mitochondrion] → H+ [mitochondrion] + lipoamide [mitochondrion] + NADH [mitochondrion]. glycine-cleavage complex (lipoamide) (No1), encoded by Q6CY31_KLULA and Q6CW56_KLULA and Q6CR80_KLULA and Q6CR09_KLULA.
- 2-oxoglutarate [mitochondrion] + H+ [mitochondrion] + lipoamide [mitochondrion] + 4.2801e-07 prot_Q6CR80 [cytoplasm] + 4.2801e-07 prot_Q6CLA7 [cytoplasm] + 4.2801e-07 prot_Q6CQK0 [cytoplasm] → CO2 [mitochondrion] + S(8)-succinyldihydrolipoamide [mitochondrion]. oxoglutarate dehydrogenase (lipoamide) (No1), encoded by Q6CQK0_KLULA and Q6CR80_KLULA and Q6CLA7_KLULA.
- CoA [mitochondrion] + S(8)-succinyldihydrolipoamide [mitochondrion] + 3.0899e-07 prot_Q6CR80 [cytoplasm] + 3.0899e-07 prot_Q6CLA7 [cytoplasm] + 3.0899e-07 prot_Q6CQK0 [cytoplasm] → dihydrolipoamide [mitochondrion] + succinyl-CoA [mitochondrion]. oxoglutarate dehydrogenase (dihydrolipoamide S-succinyltransferase) (No1), encoded by Q6CQK0_KLULA and Q6CR80_KLULA and Q6CLA7_KLULA.
- 3.0899e-07 prot_Q6CR80 [cytoplasm] + pmet_r_0505 [mitochondrion] + 3.0899e-07 prot_Q6CLA7 [cytoplasm] + 3.0899e-07 prot_Q6CQK0 [cytoplasm] → H+ [mitochondrion] + lipoamide [mitochondrion] + NADH [mitochondrion]. glycine-cleavage complex (lipoamide) (No2), encoded by Q6CQK0_KLULA and Q6CR80_KLULA and Q6CLA7_KLULA.
- H+ [mitochondrion] + L-glycine [mitochondrion] + lipoylprotein [mitochondrion] + 3.0899e-07 prot_Q6CR09 [cytoplasm] + 3.0899e-07 prot_Q6CR80 [cytoplasm] + 3.0899e-07 prot_Q6CW56 [cytoplasm] + 3.0899e-07 prot_Q6CY31 [cytoplasm] → CO2 [mitochondrion] + S(8)-aminomethyldihydrolipoylprotein [mitochondrion]. glycine-cleavage complex (lipoylprotein) (No1), encoded by Q6CY31_KLULA and Q6CW56_KLULA and Q6CR80_KLULA and Q6CR09_KLULA.
- S(8)-aminomethyldihydrolipoylprotein [mitochondrion] + THF [mitochondrion] + 3.0899e-07 prot_Q6CR09 [cytoplasm] + 3.0899e-07 prot_Q6CR80 [cytoplasm] + 3.0899e-07 prot_Q6CW56 [cytoplasm] + 3.0899e-07 prot_Q6CY31 [cytoplasm] → 5,10-methylenetetrahydrofolate [mitochondrion] + ammonium [mitochondrion] + dihydrolipoylprotein [mitochondrion]. glycine-cleavage complex (lipoylprotein) (No1), encoded by Q6CY31_KLULA and Q6CW56_KLULA and Q6CR80_KLULA and Q6CR09_KLULA.
- dihydrolipoylprotein [mitochondrion] + NAD [mitochondrion] + 3.0899e-07 prot_Q6CR09 [cytoplasm] + 3.0899e-07 prot_Q6CR80 [cytoplasm] + 3.0899e-07 prot_Q6CW56 [cytoplasm] + 3.0899e-07 prot_Q6CY31 [cytoplasm] → H+ [mitochondrion] + lipoylprotein [mitochondrion] + NADH [mitochondrion]. glycine-cleavage complex (lipoylprotein) (No1), encoded by Q6CY31_KLULA and Q6CW56_KLULA and Q6CR80_KLULA and Q6CR09_KLULA.

Subsystem: Pyruvate metabolism